Clusters of the STRING functional association network
Organism: Alteromonas mediterranea

Tetracyclin repressor-like, C-terminal domain (WHG), and HTH-type transcriptional regulator YidZ, PBP2 domain: AMJ81327.1, AMJ84628.1, AMJ83232.1, AMJ83429.1, AMJ83618.1
Helix-turn-helix, and Organic acid transmembrane transport: AMJ81584.1, AMJ81585.1, AMJ83686.1, AMJ83687.1, AMJ84795.1
Mixed, incl. Ribosomal RNA methyltransferase, FtsJ domain, and Histone modification: AMJ82326.1, AMJ82327.1, AMJ82328.1, AMJ82329.1, rlmM
Mixed, incl. Oxidoreductase activity, acting on single donors with incorporation of molecular oxygen, and Subtilase family: AMJ81297.1, AMJ84629.1, AMJ81416.1, AMJ81952.1, AMJ82117.1, AMJ82765.1, AMJ82766.1, AMJ82767.1, AMJ82900.1, AMJ82901.1, azoR, AMJ83497.1, AMJ84145.1, AMJ84146.1, AMJ84312.1, AMJ84842.1
Mixed, incl. Oxidoreductase activity, acting on single donors with incorporation of molecular oxygen, and Flavodoxin-like fold: AMJ82765.1, AMJ82766.1, AMJ82767.1, AMJ82900.1, AMJ82901.1, azoR
2-hydroxy-palmitic acid dioxygenase Mpo1-like, and Subtilase family: AMJ84629.1, AMJ81416.1, AMJ83497.1, AMJ84145.1, AMJ84146.1
Mostly uncharacterized, incl. Cell killing, and Adenylate kinase activity: AMJ84726.1, AMJ82734.1, AMJ82735.1, AMJ82737.1, AMJ82738.1, AMJ84727.1, AMJ82739.1, AMJ82740.1, AMJ82741.1, AMJ82742.1, AMJ82743.1, AMJ82744.1
Mixed, incl. MAPEG family: AMJ82739.1, AMJ82740.1, AMJ82741.1, AMJ82742.1, AMJ82743.1
Mixed, incl. Tail specific protease, and Phosphoglycolate phosphatase activity: AMJ81282.1, AMJ81702.1, AMJ81703.1, AMJ82110.1, AMJ82620.1, AMJ82622.1, AMJ82623.1
Mixed, incl. Horizontal gene transfer, and RuvA domain 2-like: AMJ80969.1, AMJ80992.1, AMJ81802.1, AMJ82564.1, AMJ84728.1, AMJ83668.1, AMJ84794.1, AMJ83670.1, prmA, AMJ84473.1, AMJ84495.1
Mixed, incl. Exopeptidase activity, and Six-bladed beta-propeller, TolB-like: AMJ81284.1, AMJ81285.1, AMJ81286.1, AMJ81287.1, AMJ81288.1, AMJ81289.1, AMJ81290.1, AMJ81291.1, AMJ81292.1, AMJ81293.1, AMJ81407.1, AMJ81415.1, AMJ81418.1, AMJ81423.1, AMJ81424.1, AMJ81432.1, AMJ84631.1, AMJ84632.1, AMJ81435.1, AMJ81436.1, AMJ81685.1, AMJ82375.1, AMJ82980.1, AMJ83008.1, AMJ83009.1, AMJ83010.1, AMJ84748.1, AMJ83011.1, AMJ83055.1, AMJ83114.1, AMJ83184.1, AMJ83201.1, AMJ83501.1, AMJ84780.1, AMJ83524.1, AMJ83526.1, AMJ83655.1, AMJ83767.1, AMJ83778.1, AMJ83779.1, AMJ83846.1, AMJ83848.1, AMJ83860.1, AMJ83865.1, AMJ84829.1, AMJ84181.1, AMJ84474.1, AMJ84503.1, AMJ84505.1, AMJ84507.1, AMJ84867.1, AMJ84508.1, AMJ84509.1, AMJ84510.1, AMJ84511.1, AMJ84513.1, AMJ84514.1, AMJ84515.1, AMJ84516.1, AMJ84517.1
Mixed, incl. Exopeptidase activity, and Six-bladed beta-propeller, TolB-like: AMJ81284.1, AMJ81285.1, AMJ81286.1, AMJ81287.1, AMJ81288.1, AMJ81289.1, AMJ81290.1, AMJ81291.1, AMJ81292.1, AMJ81293.1, AMJ81407.1, AMJ81415.1, AMJ81685.1, AMJ82375.1, AMJ82980.1, AMJ83055.1, AMJ83114.1, AMJ83184.1, AMJ83201.1, AMJ84780.1, AMJ83524.1, AMJ83526.1, AMJ83655.1, AMJ83767.1, AMJ83846.1, AMJ83848.1, AMJ83860.1, AMJ83865.1, AMJ84829.1, AMJ84181.1, AMJ84474.1, AMJ84503.1, AMJ84505.1, AMJ84507.1, AMJ84867.1, AMJ84508.1, AMJ84509.1, AMJ84510.1, AMJ84511.1, AMJ84513.1, AMJ84514.1, AMJ84515.1, AMJ84516.1, AMJ84517.1
Mixed, incl. Six-bladed beta-propeller, TolB-like, and Xylose isomerase-like TIM barrel: AMJ81284.1, AMJ81285.1, AMJ81286.1, AMJ81287.1, AMJ81288.1, AMJ81289.1, AMJ81290.1, AMJ81291.1, AMJ81292.1, AMJ81293.1, AMJ81407.1, AMJ81415.1, AMJ81685.1, AMJ82980.1, AMJ83055.1, AMJ83114.1, AMJ83184.1, AMJ83201.1, AMJ84780.1, AMJ83524.1, AMJ83526.1, AMJ83655.1, AMJ83846.1, AMJ83848.1, AMJ83860.1, AMJ84829.1, AMJ84181.1, AMJ84474.1, AMJ84510.1, AMJ84511.1, AMJ84513.1, AMJ84514.1, AMJ84515.1, AMJ84516.1, AMJ84517.1
Mixed, incl. Six-bladed beta-propeller, TolB-like, and Xylose isomerase-like TIM barrel: AMJ81284.1, AMJ81285.1, AMJ81286.1, AMJ81287.1, AMJ81288.1, AMJ81289.1, AMJ81290.1, AMJ81291.1, AMJ81292.1, AMJ81293.1, AMJ81407.1, AMJ81415.1, AMJ81685.1, AMJ82980.1, AMJ83055.1, AMJ83114.1, AMJ83184.1, AMJ83201.1, AMJ84780.1, AMJ83524.1, AMJ83526.1, AMJ83655.1, AMJ83846.1, AMJ83848.1, AMJ83860.1, AMJ84829.1, AMJ84181.1, AMJ84474.1
Mixed, incl. Dipeptidylpeptidase IV, N-terminal domain, and Metalloexopeptidase activity: AMJ81407.1, AMJ81415.1, AMJ81685.1, AMJ82980.1, AMJ83055.1, AMJ83114.1, AMJ83184.1, AMJ83201.1, AMJ84780.1, AMJ83524.1, AMJ83526.1, AMJ83655.1, AMJ83860.1, AMJ84829.1, AMJ84181.1, AMJ84474.1
Mixed, incl. Sortilin, N-terminal, and Metalloexopeptidase activity: AMJ81407.1, AMJ81415.1, AMJ83055.1, AMJ83114.1, AMJ84780.1, AMJ83524.1, AMJ83526.1, AMJ83860.1, AMJ84829.1, AMJ84181.1, AMJ84474.1
Metalloexopeptidase activity, and Sortilin, N-terminal: AMJ83055.1, AMJ84780.1, AMJ83860.1, AMJ84829.1, AMJ84474.1
Horizontal gene transfer, and Subunit ChlI of Mg-chelatase: AMJ80969.1, AMJ81802.1, AMJ84728.1, AMJ84473.1, AMJ84495.1
Mixed, incl. Xylose isomerase-like TIM barrel, and Gfo/Idh/MocA-like oxidoreductase, C-terminal: AMJ81285.1, AMJ81287.1, AMJ81288.1, AMJ81289.1, AMJ81290.1, AMJ81291.1, AMJ81292.1, AMJ81293.1, AMJ83846.1, AMJ83848.1
Mixed, incl. Purine nucleobase transport, and Xylose isomerase-like TIM barrel: AMJ81289.1, AMJ81290.1, AMJ81291.1, AMJ81292.1, AMJ81293.1
Mixed, incl. Lipid phosphatase activity, and Amidohydrolase family: AMJ84513.1, AMJ84514.1, AMJ84515.1, AMJ84516.1, AMJ84517.1
Mixed, incl. Creatinase, N-terminal, and DNA replication origin binding: AMJ82375.1, AMJ83767.1, AMJ83865.1, AMJ84507.1, AMJ84867.1
Mixed, incl. Cyclophilin-like domain superfamily, and Vicinal oxygen chelate (VOC) domain: AMJ81418.1, AMJ81423.1, AMJ81424.1, AMJ81432.1, AMJ84631.1, AMJ84632.1, AMJ81435.1, AMJ81436.1, AMJ83008.1, AMJ83009.1, AMJ83010.1, AMJ84748.1, AMJ83011.1, AMJ83501.1, AMJ83778.1, AMJ83779.1
Mixed, incl. Cyclophilin-like domain superfamily, and YgfB-like: AMJ81418.1, AMJ81423.1, AMJ81424.1, AMJ83008.1, AMJ83009.1, AMJ83010.1, AMJ84748.1, AMJ83011.1, AMJ83501.1, AMJ83778.1, AMJ83779.1
Cyclophilin-like domain superfamily, and OsmC/Ohr family: AMJ83008.1, AMJ83009.1, AMJ83010.1, AMJ84748.1, AMJ83011.1
Mixed, incl. Glyoxalase/Bleomycin resistance protein/Dioxygenase superfamily, and Metal ion transmembrane transporter activity: AMJ81432.1, AMJ84631.1, AMJ84632.1, AMJ81435.1, AMJ81436.1
Mixed, incl. SGNH hydrolase superfamily, and Membrane component of ABC transporter, predicted: AMJ82240.1, AMJ82241.1, AMJ82242.1, AMJ82243.1, AMJ84810.1
Mixed, incl. Nucleobase metabolic process, and [2Fe-2S] binding domain: AMJ81672.1, AMJ82307.1, AMJ82308.1, AMJ82309.1, AMJ84699.1, AMJ84700.1, AMJ82365.1, AMJ82366.1, AMJ82367.1, AMJ82368.1, AMJ82369.1, AMJ82370.1, AMJ82371.1, AMJ82372.1, AMJ82373.1, AMJ82374.1, AMJ82377.1, AMJ82386.1, AMJ82387.1, AMJ84701.1, AMJ82388.1, AMJ82389.1, AMJ82390.1, AMJ82391.1, AMJ82392.1, AMJ82659.1, AMJ82660.1, AMJ82661.1, AMJ83020.1, AMJ83021.1, AMJ83040.1, AMJ84751.1, AMJ83521.1, AMJ83522.1, AMJ83523.1, AMJ83712.1, AMJ84013.1, AMJ84016.1, AMJ84017.1, rutD, rutC, AMJ84019.1, rutA, AMJ84021.1, AMJ84403.1
Mixed, incl. Purine nucleobase metabolic process, and [2Fe-2S] binding domain: AMJ84699.1, AMJ84700.1, AMJ82365.1, AMJ82366.1, AMJ82367.1, AMJ82368.1, AMJ82369.1, AMJ82370.1, AMJ82371.1, AMJ82372.1, AMJ82373.1, AMJ82374.1, AMJ82377.1, AMJ82659.1, AMJ82660.1, AMJ83020.1, AMJ83021.1, AMJ83040.1, AMJ83521.1, AMJ83522.1, AMJ83523.1, AMJ83712.1
Mixed, incl. [2Fe-2S] binding domain, and Aldehyde oxidase/xanthine dehydrogenase, a/b hammerhead: AMJ84699.1, AMJ84700.1, AMJ82377.1, AMJ82659.1, AMJ82660.1, AMJ83020.1, AMJ83021.1, AMJ83040.1, AMJ83521.1, AMJ83522.1, AMJ83523.1, AMJ83712.1
[2Fe-2S] binding domain, and XdhC- CoxI: AMJ82659.1, AMJ82660.1, AMJ83020.1, AMJ83021.1, AMJ83040.1
Adenosine deaminase, and Cellular response to aldehyde: AMJ82377.1, AMJ83521.1, AMJ83522.1, AMJ83523.1, AMJ83712.1
Purine nucleobase metabolic process, and Aldehyde oxidase/xanthine dehydrogenase: AMJ82365.1, AMJ82366.1, AMJ82367.1, AMJ82368.1, AMJ82369.1, AMJ82370.1, AMJ82371.1
Mixed, incl. Nitrogen utilization, and Amidase: AMJ81672.1, AMJ82386.1, AMJ82387.1, AMJ84701.1, AMJ82388.1, AMJ82389.1, AMJ82390.1, AMJ82391.1, AMJ82392.1, AMJ84751.1, AMJ84013.1, AMJ84016.1, AMJ84017.1, rutD, rutC, AMJ84019.1, rutA, AMJ84021.1, AMJ84403.1
Mixed, incl. Amidase, and RpiR-like, SIS domain: AMJ81672.1, AMJ82386.1, AMJ82387.1, AMJ84701.1, AMJ82388.1, AMJ82389.1, AMJ82390.1, AMJ82391.1, AMJ82392.1, AMJ84403.1
Mixed, incl. Allantoin metabolic process, and Organic phosphonate metabolic process: AMJ82386.1, AMJ82387.1, AMJ84701.1, AMJ82388.1, AMJ82389.1
Nitrogen utilization, and RutC-like superfamily: AMJ84016.1, rutD, rutC, AMJ84019.1, rutA
Mixed, incl. Metallopeptidase, catalytic domain superfamily, and Leucyltransferase activity: AMJ81318.1, AMJ81319.1, AMJ81931.1, AMJ81932.1, AMJ82229.1, AMJ82230.1, AMJ82231.1, bpt, aat, AMJ83240.1, AMJ83242.1, AMJ84257.1, AMJ84258.1, AMJ84259.1
Mixed, incl. Leucyltransferase activity, and Metallopeptidase, catalytic domain superfamily: AMJ81318.1, AMJ81319.1, AMJ81931.1, AMJ81932.1, bpt, aat, AMJ83240.1, AMJ83242.1
Mixed, incl. ABC transporter transmembrane region, and Aldolase/RraA: AMJ82229.1, AMJ82230.1, AMJ82231.1, AMJ84257.1, AMJ84258.1, AMJ84259.1
